A KEGG organism pathway
Organism: Phyllostomus hastatus (greater spear-nosed bat) (Eukaryotes > Animals > Mammals > Chiroptera)
Genes are placed on KEGG's reference pathway by orthology. The organism may not use every step.

Interactions and regulation (reference wiring, genes placed by orthology)
  ATM phosphorylates BRCA1.
  BRCA1 binds BRIP1, BARD1, RBBP8, PALB2 and ABRAXAS1.
  BRCA1 is linked to BRCA2 and SEM1 (relation type not given).
  RBBP8 binds MRE11.
  BRIP1 binds TOPBP1.
  BRCA2 binds SEM1.
  PALB2 binds BRCA2.
  RAD50 binds MRE11 and RBBP8.
  RAD50 is linked to NBN (relation type not given).
  BABAM1 binds BABAM2, BRCC3 and ABRAXAS1.
  BABAM1 is linked to UIMC1 (relation type not given).
  SYCP3 inhibits BRCA2.

Genes
  PNPT1 (123811586): polyribonucleotide nucleotidyltransferase 1, mitochondrial [K00962; EC 2.7.7.8]
  CDK1 (123820943): cyclin-dependent kinase 1 [K02087; EC 2.7.11.22, 2.7.11.23]
  CDK2 (123813020): cyclin-dependent kinase 2 isoform X1 [K02206; EC 2.7.11.22]
  MCM5 (123810645): DNA replication licensing factor MCM5 [K02209; EC 5.6.2.3]
  MCM7 (123806501): DNA replication licensing factor MCM7 isoform X1 [K02210; EC 5.6.2.3]
  MCM4 (123825859): DNA replication licensing factor MCM4 [K02212; EC 5.6.2.3]
  CHEK1 (123832554): serine/threonine-protein kinase Chk1 [K02216; EC 2.7.11.1]
  123830258: DNA polymerase delta catalytic subunit isoform X1 [K02327; EC 2.7.7.7]
  POLD2 (123812148): DNA polymerase delta subunit 2 [K02328]
  MCM2 (123826250): DNA replication licensing factor MCM2 [K02540; EC 5.6.2.3]
  MCM3 (123822040): DNA replication licensing factor MCM3 [K02541; EC 5.6.2.3]
  MCM6 (123810371): DNA replication licensing factor MCM6 [K02542; EC 5.6.2.3]
  RAD1 (123824875): cell cycle checkpoint protein RAD1 [K02830; EC 3.1.11.2]
  SSBP1 (123829823): single-stranded DNA-binding protein, mitochondrial [K03111]
  TOP3B (123806635): DNA topoisomerase 3-beta-1 isoform X1 [K03165; EC 5.6.2.1]
  TOP3A (123809198): DNA topoisomerase 3-alpha isoform X1 [K03165; EC 5.6.2.1]
  POLD3 (123805650): DNA polymerase delta subunit 3 [K03504]
  POLD4 (123829424): DNA polymerase delta subunit 4 [K03505]
  TP53 (123809443): cellular tumor antigen p53 [K04451]
  RAD51 (123808206): DNA repair protein RAD51 homolog 1 [K04482]
  ATM (123818096): serine-protein kinase ATM isoform X1 [K04728; EC 2.7.11.1]
  ATR (123827058): serine/threonine-protein kinase ATR [K06640; EC 2.7.11.1]
  CHEK2 (123810780): serine/threonine-protein kinase Chk2 isoform X1 [K06641; EC 2.7.11.1]
  RAD17 (123824586): cell cycle checkpoint protein RAD17 isoform X1 [K06662]
  RPA1 (123817044): replication protein A 70 kDa DNA-binding subunit [K07466]
  MLH1 (123830393): DNA mismatch repair protein Mlh1 [K08734]
  MSH6 (123811041): DNA mismatch repair protein Msh6 [K08737]
  BRCA2 (123822747): breast cancer type 2 susceptibility protein isoform X1 [K08775]
  MUS81 (123829461): crossover junction endonuclease MUS81 [K08991; EC 3.1.22.-]
  SLX4 (123807194): LOW QUALITY PROTEIN: structure-specific endonuclease subunit SLX4 [K10484]
  UBE2N (123813536): ubiquitin-conjugating enzyme E2 N [K10580; EC 2.3.2.23]
  HERC2 (123809703): E3 ubiquitin-protein ligase HERC2 [K10595; EC 2.3.2.26]
  BRCA1 (123817357): breast cancer type 1 susceptibility protein isoform X1 [K10605; EC 2.3.2.27]
  RAD18 (123814588): E3 ubiquitin-protein ligase RAD18 isoform X1 [K10627; EC 2.3.2.27]
  RNF8 (123822023): E3 ubiquitin-protein ligase RNF8 isoform X1 [K10667; EC 2.3.2.27]
  BARD1 (123829205): BRCA1-associated RING domain protein 1 isoform X1 [K10683]
  UBE2V1 (123814735): ubiquitin-conjugating enzyme E2 variant 1 isoform X1 [K10704]
  123827233: ubiquitin-conjugating enzyme E2 variant 1-like isoform X1 [K10704]
  UBE2V2 (123833317): ubiquitin-conjugating enzyme E2 variant 2 isoform X1 [K10704]
  TOPBP1 (123830524): DNA topoisomerase 2-binding protein 1 isoform X1 [K10728]
  RECQL4 (123832927): LOW QUALITY PROTEIN: ATP-dependent DNA helicase Q4 [K10730; EC 5.6.2.4]
  RPA2 (123831884): replication protein A 32 kDa subunit [K10739]
  RPA3 (123811805): replication protein A 14 kDa subunit [K10740]
  DNA2 (123820950): DNA replication ATP-dependent helicase/nuclease DNA2 isoform X1 [K10742; EC 5.6.2.3, 3.1.-.-]
  EXO1 (123804302): exonuclease 1 [K10746; EC 3.1.-.-]
  LIG1 (123830255): DNA ligase 1 [K10747; EC 6.5.1.1, 6.5.1.6, 6.5.1.7]
  MRE11 (123805569): double-strand break repair protein MRE11 isoform X1 [K10865]
  RAD50 (123810124): DNA repair protein RAD50 isoform X1 [K10866; EC 3.6.-.-]
  NBN (123820992): nibrin isoform X1 [K10867]
  RAD51B (123808261): DNA repair protein RAD51 homolog 2 isoform X1 [K10869]
  RAD51C (123817399): DNA repair protein RAD51 homolog 3 isoform X1 [K10870]
  RAD51D (123816646): DNA repair protein RAD51 homolog 4 isoform X1 [K10871]
  RAD52 (123813495): DNA repair protein RAD52 homolog isoform X1 [K10873]
  RAD54L (123831733): DNA repair and recombination protein RAD54-like [K10875; EC 5.6.2.-]
  RAD54B (123832880): DNA repair and recombination protein RAD54B isoform X1 [K10877; EC 5.6.2.-]
  XRCC2 (123817935): DNA repair protein XRCC2 isoform X1 [K10879]
  XRCC3 (123808834): DNA repair protein XRCC3 [K10880]
  SEM1 (123811775): 26S proteasome complex subunit SEM1 [K10881]
  EME1 (123817079): crossover junction endonuclease EME1 [K10882; EC 3.1.22.-]
  FANCM (123825189): Fanconi anemia group M protein [K10896]
  PALB2 (123825606): partner and localizer of BRCA2 isoform X1 [K10897]
  WRN (123807557): Werner syndrome ATP-dependent helicase isoform X1 [K10900; EC 5.6.2.4]
  SORBS2 (123807563): sorbin and SH3 domain-containing protein 2 isoform X1 [K10900; EC 5.6.2.4]
  BLM (123809605): Bloom syndrome protein isoform X1 [K10901; EC 5.6.2.4]
  RECQL5 (123817274): ATP-dependent DNA helicase Q5 [K10902; EC 5.6.2.4]
  HUS1 (123811669): checkpoint protein HUS1 isoform X1 [K10903]
  ATRIP (123830536): ATR-interacting protein [K10905]
  RMI1 (123819660): recQ-mediated genome instability protein 1 [K10990]
  RAD9A (123829521): cell cycle checkpoint control protein RAD9A isoform X1 [K10994; EC 3.1.11.2]
  123804378: histone H2A type 2-A [K11251]
  123804379: LOW QUALITY PROTEIN: histone H2A type 2-A-like [K11251]
  123804459: histone H2A type 1 [K11251]
  123804506: histone H2A type 2-B [K11251]
  123804507: histone H2A type 2-C [K11251]
  123804550: histone H2A type 1 [K11251]
  123804553: histone H2A type 1-A-like [K11251]
  123804795: histone H2A type 1-H-like [K11251]
  123804796: histone H2A type 1 [K11251]
  123804797: histone H2A type 1 [K11251]
  123804798: histone H2A type 1 [K11251]
  123804799: histone H2A type 1 [K11251]
  123804933: histone H2A-Bbd type 2/3-like [K11251]
  123804952: histone H2A-Bbd type 2/3-like [K11251]
  123804953: histone H2A-Bbd type 2/3-like [K11251]
  123806052: core histone macro-H2A.1 isoform X1 [K11251]
  123806815: histone H2A.Z [K11251]
  123811563: histone H2A.V [K11251]
  123812886: histone H2A.J [K11251]
  123817572: histone H2A.V-like [K11251]
  123818840: histone H2AX [K11251]
  123821018: core histone macro-H2A.2 [K11251]
  123826559: histone H2A type 3 [K11251]
  123826644: histone H2A type 1 [K11251]
  123826645: histone H2A type 1 [K11251]
  123826648: histone H2A type 1-H [K11251]
  123826649: histone H2A type 1-J [K11251]
  123826654: LOW QUALITY PROTEIN: histone H2A-like [K11251]
  PDS5A (123815688): sister chromatid cohesion protein PDS5 homolog A [K11267]
  PDS5B (123818780): sister chromatid cohesion protein PDS5 homolog B isoform X1 [K11267]
  H1-1 (123804667): histone H1.1 [K11275]
  123804788: histone H1.2 [K11275]
  123804789: histone H1.3 [K11275]
  123804790: histone H1.4 [K11275]
  123804791: histone H1.4-like [K11275]
  H1-6 (123804792): histone H1t [K11275]
  123816110: histone H1.0 [K11275]
  123826145: histone H1.10 [K11275]
  H1-5 (123826642): histone H1.5 [K11275]
  BRCC3 (123804954): lys-63-specific deubiquitinase BRCC36 [K11864; EC 3.4.19.-]
  BABAM2 (123822480): BRISC and BRCA1-A complex member 2 isoform X1 [K12173]
  SLX1A (123825530): structure-specific endonuclease subunit SLX1 isoform X1 [K15078; EC 3.6.1.-]
  PIF1 (123808063): ATP-dependent DNA helicase PIF1 [K15255; EC 5.6.2.3]
  GEN1 (123822385): flap endonuclease GEN homolog 1 isoform X1 [K15338; EC 3.1.-.-]
  BRIP1 (123817246): Fanconi anemia group J protein isoform X1 [K15362; EC 5.6.2.3]
  RMI2 (123806423): recQ-mediated genome instability protein 2 [K15365]
  PIAS4 (123814134): E3 SUMO-protein ligase PIAS4 isoform X1 [K16065; EC 2.3.2.27]
  SYCP3 (123810608): synaptonemal complex protein 3 [K19528]
  RBBP8 (123826123): DNA endonuclease RBBP8 isoform X1 [K20773; EC 3.1.-.-]
  ABRAXAS1 (123806687): BRCA1-A complex subunit Abraxas 1 isoform X1 [K20774]
  UIMC1 (123811593): BRCA1-A complex subunit RAP80 isoform X1 [K20775]
  BABAM1 (123828606): BRISC and BRCA1-A complex member 1 [K20776]
  RNF168 (123827085): E3 ubiquitin-protein ligase RNF168 [K20779; EC 2.3.2.31]
  MDC1 (123810338): mediator of DNA damage checkpoint protein 1 isoform X1 [K20780]
  TP53BP1 (123808153): tumor suppressor p53-binding protein 1 [K20915]
  NSMCE2 (123833049): E3 SUMO-protein ligase NSE2 isoform X1 [K22756; EC 2.3.2.-]
  FIGNL1 (123812159): fidgetin-like protein 1 [K22766; EC 5.6.2.-]
  SMC5 (123819709): structural maintenance of chromosomes protein 5 isoform X1 [K22803]
  SMC6 (123822508): structural maintenance of chromosomes protein 6 [K22804]
  SPIDR (123825766): DNA repair-scaffolding protein isoform X1 [K22806]
  NSMCE1 (123825486): non-structural maintenance of chromosomes element 1 homolog isoform X1 [K22817; EC 2.3.2.27]
  NSMCE3 (123809596): non-structural maintenance of chromosomes element 3 homolog [K22823]
  NSMCE4A (123828852): non-structural maintenance of chromosomes element 4 homolog A isoform X1 [K22825]
  ZSWIM7 (123809300): zinc finger SWIM domain-containing protein 7 [K25770]
  SWSAP1 (123828393): ATPase SWSAP1 [K25771]
  SLF1 (123824693): SMC5-SMC6 complex localization factor protein 1 isoform X1 [K26126]
  SLF2 (123828802): SMC5-SMC6 complex localization factor protein 2 isoform X1 [K26127]

The pathway described above: Homologous recombination - Phyllostomus hastatus (greater spear-nosed bat)
KEGG pathway phas03440
Class: Genetic Information Processing > Replication and repair
